Cysteine biosynthesis in Muribaculum intestinale YL27

Genome GCF_001688845.2 (Bacteroidota); 2 of 8 orthologous groups present.

- CysE, Serine acetyltransferase (COG1045; EC 2.3.1.30): A4V02_RS11200 (WP_068961485.1, 307 aa)
  L-serine + acetyl-CoA = O-acetyl-L-serine + CoA
- CysK, Cysteine synthase (COG0031; EC 2.5.1.47): A4V02_RS01690 (WP_068959960.1, 316 aa)
  O-acetyl-L-serine + hydrogen sulfide = L-cysteine + acetate
Not found in this genome: CysN (COG2895), MET3 (COG2046), CysC (COG0529), CysH (COG0175), CysJ (COG0369), CysI (COG0155)
